1944636.3 (emmamglass/ProbioticsAndWomensHealth): Nitrogen metabolism
Organism: Parabacteroides provencensis
7 reactions and 12 genes.
The model file names no subsystems; reactions are grouped by the subsystem or pathway that their identifiers have in BiGG, VMH, KEGG or MetaCyc, so a group may be only a fragment of its pathway.
Gene identifiers with a prefix, such as toh:BCB71_09730, appear to be sequence matches in KEGG and can belong to other species.

1. ammonia:ferricytochrome-c oxidoreductase (rxn03978_c), EC 1.7.2.2
   6 Cytochrome c3+ + 2 H2O + NH3 ⇌ Nitrite + 6 Cytochrome c2+ + 7 H+  (cytosol)
   Genes: toh:BCB71_09730 or yca:F0T03_08820 or bacc:BRDCF_p2154

2. ammonium-hydroxide:NADP+ oxidoreductase (rxn14028_c), EC 1.7.1.4
   3 NADH + 4 H+ + Nitrite → NH4OH + H2O + 3 NAD  (cytosol)
   Genes: psyt:DSAG12_01131

3. ethylnitronate:oxygen 2-oxidoreductase (nitrite-forming) (rxn14250_c), EC 1.13.12.16
   Ethylnitronate + O2 + H+ + FMNH2 ⇌ H2O + FMN + Acetaldehyde + Nitrite  (cytosol)
   Genes: pdi:BDI_2594

4. reduced ferredoxin:dinitrogen oxidoreductase (ATP-hydrolysing) (rxn06874_c), EC 1.18.6.1
   N2 + 16 H2O + 16 ATP + 8 Reducedferredoxin ⇌ 16 ADP + 16 Phosphate + 2 NH3 + 6 H+ + 8 Oxidizedferredoxin + H2  (cytosol)
   Genes: mvn:Mevan_1152

5. Hydroxylamine Reductase (Nadh) (rxn27936_c), EC 1.7.1.10, 1.7.99.1
   Hydroxylamine + NADH + 2 H+ → H2O + NAD + NH3  (cytosol)
   Genes: parc:CI960_05695

6. Cyanate Lyase (rxn33526_c), EC 4.2.1.104
   Cyanate + H+ + H2CO3 ⇌ CO2 + Carbamate  (cytosol)
   Genes: cew:EKH84_04805

7. ATP:carbamate phosphotransferase (rxn01016_c), EC 2.7.2.2
   Carbamate + ATP ⇌ ADP + Carbamoylphosphate  (cytosol)
   Genes: haxi:HAALTHF_04080n or pdi:BDI_0580 or pdi:BDI_3425 or parc:CI960_06835